Riboflavin/FAD biosynthesis in Aquibium microcysteis NIBR3

Genome GCF_014495845.1 (Alphaproteobacteria); 8 of 12 orthologous groups present.

- ribA, GTP cyclohydrolase II (COG0807; EC 3.5.4.25): IAI54_RS26265 (WP_187969980.1, 369 aa)
  GTP + 4 H2O = 2,5-diamino-6-hydroxy-4-(5-phosphoribosylamino)-pyrimidine + formate + 2 phosphate + 3 H(+)
- ArfB, 2-amino-5-formylamino-6-ribosylaminopyrimidin-4-one 5'-monophosphate deformylase (COG1402; EC 3.5.1.102): IAI54_RS09805 (WP_187972166.1, 263 aa), IAI54_RS15025 (WP_187967976.1, 245 aa)
  2-amino-5-formylamino-6-(5-phospho-D-ribosylamino)pyrimidin-4(3H)-one + H2O = 2,5-diamino-6-(1-D-ribosylamino)pyrimidin-4(3H)-one 5'-phosphate + formate + H(+)
- RibD1, Diaminohydroxyphosphoribosylaminopyrimidine deaminase (COG0117; EC 3.5.4.26): IAI54_RS00380 (WP_235679205.1, 362 aa)
  2,5-diamino-6-hydroxy-4-(5-phosphoribosylamino)-pyrimidine + H2O + H(+) = 5-amino-6-(5-phospho-D-ribosylamino)uracil + NH4(+)
- RibD2, 5-amino-6-(5-phosphoribosylamino)uracil reductase (COG1985; EC 1.1.1.193): IAI54_RS00380 (WP_235679205.1, 362 aa)
  5-amino-6-(5-phospho-D-ribitylamino)uracil + NADP(+) = 5-amino-6-(5-phospho-D-ribosylamino)uracil + NADPH + H(+)
- RibB, 3,4-dihydroxy-2-butanone 4-phosphate synthase (COG0108; EC 4.1.99.12): IAI54_RS26265 (WP_187969980.1, 369 aa)
  D-ribulose 5-phosphate = (2S)-2-hydroxy-3-oxobutyl phosphate + formate + H(+)
- RibE, 6,7-dimethyl-8-ribityllumazine synthase (COG0054; EC 2.5.1.78): IAI54_RS00395 (WP_187970499.1, 162 aa)
  (2S)-2-hydroxy-3-oxobutyl phosphate + 5-amino-6-(D-ribitylamino)uracil = 6,7-dimethyl-8-(1-D-ribityl)lumazine + phosphate + 2 H2O + H(+)
- RibC, Riboflavin synthase (COG0307; EC 2.5.1.9): IAI54_RS00385 (WP_187970497.1, 205 aa)
  2 6,7-dimethyl-8-(1-D-ribityl)lumazine + H(+) = 5-amino-6-(D-ribitylamino)uracil + riboflavin
- RibF1, FAD synthase (COG0196; EC 2.7.7.2): IAI54_RS10790 (WP_187972340.1, 330 aa)
  FMN + ATP + H(+) = FAD + diphosphate
Not found in this genome: gch3 (COG2429), RibCA (COG1731), RifK (COG1339), RibL (COG0615)
